Ether lipid metabolism in Brevundimonas huaxiensis
Subsystem of 2725493.3 (emmamglass/ProbioticsAndWomensHealth), a genome-scale metabolic model of Brevundimonas huaxiensis. It holds 3 reactions and 5 genes.
The model file names no subsystems; reactions are grouped by the subsystem or pathway that their identifiers have in BiGG, VMH, KEGG or MetaCyc, so a group may be only a fragment of its pathway.
The model names genes by KEGG entries, such as pox:MB84_26790. These are probably homologs, not this organism's own genes.

1. R07385 (rxn33140_c), EC 3.1.4.4
   Plasmenylethanolamine + H2O ⇌ Aminoethanol + 2-Acyl-1-(1-alkenyl)-sn-glycero-3-phosphate + H+  (cytosol)
   Genes: pox:MB84_26790 or para:BTO02_10830 or azl:AZL_d02250 or pla:Plav_1139

2. Plasmanylcholine 2-acylhydrolase (rxn07264_c), EC 3.1.1.4
   1-Radyl-2-acyl-sn-glycero-3-phosphocholine + H2O ⇌ 1-Alkyl-sn-glycero-3-phosphocholine + Carboxylic acid + H+  (cytosol)
   Genes: rbs:RHODOSMS8_03473

3. Plasmenylethanolamine 2-acylhydrolase (rxn07256_c), EC 3.1.1.4
   H2O + Plasmenylethanolamine ⇌ 1-Alkenylglycerophosphoethanolamine + Carboxylic acid + H+  (cytosol)
   Genes: rbs:RHODOSMS8_03473

Genes: pox:MB84_26790, para:BTO02_10830, azl:AZL_d02250, pla:Plav_1139, rbs:RHODOSMS8_03473